Organism: Mycolicibacterium flavescens. Proteins placed by automatic annotation (unreviewed entries).

Sub-pathway: FMN from riboflavin (ATP route)
Step 1 of 1: riboflavin kinase (EC 2.7.1.26); FAD synthase (EC 2.7.7.2). Genes: BHQ18_23940 (A0A1E3RD98)
  riboflavin + ATP = FMN + ADP + H(+) [RHEA:14357]
  FMN + ATP + H(+) = FAD + diphosphate [RHEA:17237]

Pathway: FMN biosynthesis (cofactor biosynthesis) in Mycolicibacterium flavescens.
